# Cytoskeleton organisation > microfilament network > actin polymerisation > actin capping protein heterodimer > component beta

Organism: Oryza sativa ssp. indica
Source: MapMan bin assignment (PLAZA 5.0)

Genes assigned to this bin (1):
- OsR498G0306053300.01

Identifier: 20.2.2.7.2
Parent bin: Cytoskeleton organisation > microfilament network > actin polymerisation > actin capping protein heterodimer
